EMBL GEMs Arthrobacter alpinus R3 8: Pentose phosphate pathway
Organism: Arthrobacter alpinus R3 8
11 reactions and 11 genes.
The model file names no subsystems; reactions are grouped by the subsystem or pathway that their identifiers have in BiGG, VMH, KEGG or MetaCyc, so a group may be only a fragment of its pathway.

1. Beta-D-Glucose-6-phosphate NADP+ 1-oxoreductase, EC 1.1.1.49
   NADP+ + Beta D glucose 6 phosphate → 6-phospho-D-glucono-1,5-lactone + H+ + NADPH  (cytosol)
   Genes: WP_082357888.1

2. Glucose 6-phosphate dehydrogenase, EC 1.1.1.49
   D-Glucose 6-phosphate + NADP+ ⇌ 6-phospho-D-glucono-1,5-lactone + H+ + NADPH  (cytosol)
   Genes: WP_062006553.1 or WP_082357888.1

3. 6-phosphogluconolactonase, EC 3.1.1.31
   6-phospho-D-glucono-1,5-lactone + H2O → 6-Phospho-D-gluconate + H+  (cytosol)
   Genes: WP_062006551.1

4. 6-phosphogluconate dehydratase, EC 4.2.1.12
   6-Phospho-D-gluconate → 2-Dehydro-3-deoxy-D-gluconate 6-phosphate + H2O  (cytosol)
   Genes: WP_062007284.1

5. 2-dehydro-3-deoxy-phosphogluconate aldolase, EC 4.1.2.55
   2-Dehydro-3-deoxy-D-gluconate 6-phosphate → Glyceraldehyde 3-phosphate + Pyruvate  (cytosol)
   Genes: WP_062008568.1

6. Transaldolase, EC 2.2.1.2
   Glyceraldehyde 3-phosphate + Sedoheptulose 7-phosphate ⇌ D-Erythrose 4-phosphate + D-Fructose 6-phosphate  (cytosol)
   Genes: WP_062006555.1

7. Transketolase, EC 2.2.1.1
   D-Erythrose 4-phosphate + D-Xylulose 5-phosphate ⇌ D-Fructose 6-phosphate + Glyceraldehyde 3-phosphate  (cytosol)
   Genes: WP_062006556.1

8. Transketolase, EC 2.2.1.1
   Alpha-D-Ribose 5-phosphate + D-Xylulose 5-phosphate ⇌ Glyceraldehyde 3-phosphate + Sedoheptulose 7-phosphate  (cytosol)
   Genes: WP_062006556.1

9. Phosphogluconate dehydrogenase, EC 1.1.1.44
   6-Phospho-D-gluconate + NADP+ → CO2 + NADPH + D-Ribulose 5-phosphate  (cytosol)
   Genes: WP_062006961.1 or WP_062008111.1

10. Ribulose 5-phosphate 3-epimerase, EC 5.1.3.1
   D-Ribulose 5-phosphate ⇌ D-Xylulose 5-phosphate  (cytosol)
   Genes: WP_062009408.1

11. Ribose-5-phosphate isomerase, EC 5.3.1.6
   Alpha-D-Ribose 5-phosphate ⇌ D-Ribulose 5-phosphate  (cytosol)
   Genes: WP_062006795.1